RNA biosynthesis > RNA polymerase II-dependent transcription > transcription elongation > SPT6-IWS1 transcription elongation complex > component SPT6
Populus trichocarpa, MapMan bin assignment (PLAZA 5.0)

Identifier: 15.3.5.4.1
Parent bin: RNA biosynthesis > RNA polymerase II-dependent transcription > transcription elongation > SPT6-IWS1 transcription elongation complex

Genes assigned to this bin (3):
- LOC7455790 (transcription elongation factor SPT6 homolog)
- LOC7464055 (transcription elongation factor SPT6 homolog)
- LOC7479639 (transcription elongation factor SPT6 homolog)
